Phytohormone action > jasmonic acid
Coffea canephora, MapMan bin assignment (PLAZA 5.0)

Identifier: 11.7
Parent bin: Phytohormone action
Child terms with annotated genes: Phytohormone action > jasmonic acid > biosynthesis (14); Phytohormone action > jasmonic acid > perception and signal transduction (3); Phytohormone action > jasmonic acid > conjugation and degradation (6)

Phytohormone action > jasmonic acid > biosynthesis (14):
Cc00_g30760, Cc02_g18120, Cc11_g14740, Cc06_g12110, Cc02_g18130, Cc08_g12140, Cc10_g03580, Cc01_g04060, Cc11_g16680, Cc07_g09040, Cc02_g25130, Cc10_g03570, Cc02_g37920, Cc11_g10540

Phytohormone action > jasmonic acid > perception and signal transduction (3):
Cc02_g06930, Cc04_g01080, Cc06_g12500

Phytohormone action > jasmonic acid > conjugation and degradation (6):
Cc04_g10040, Cc02_g39050, Cc05_g06700, Cc10_g02560, Cc06_g05540, Cc01_g09500
